L-proline degradation into L-glutamate in Denitrovibrio acetiphilus DSM 12809

Class: Amino-acid degradation. Proteins placed by automatic annotation (unreviewed entries).

Sub-pathway: L-glutamate from L-proline
Step 1 of 2: proline dehydrogenase (EC 1.5.5.2). Genes: Dacet_1508 (D4H8C8)
  L-proline + a quinone = (S)-1-pyrroline-5-carboxylate + a quinol + H(+) [RHEA:23784]
Step 2 of 2: L-glutamate gamma-semialdehyde dehydrogenase (EC 1.2.1.88). Genes: Dacet_1509 (D4H8C9)
  L-glutamate 5-semialdehyde + NAD(+) + H2O = L-glutamate + NADH + 2 H(+) [RHEA:30235]
